A KEGG organism pathway
Organism: Desulfosporosinus acidiphilus (Prokaryotes > Bacteria > Clostridia > Desulfosporosinus)
Projected from a reference pathway through KEGG orthologs, so not all of it need apply to this organism.

## Reaction sequence 1 (genes listed for only part of it)
1) CO2 + D-Ribulose 1,5-bisphosphate => 3-Phospho-D-glycerate. Reaction R00024. No gene is listed for this step.
2) 3-Phospho-D-glycerate => 3-Phospho-D-glyceroyl phosphate. ATP + 3-Phospho-D-glycerate <=> ADP + 3-Phospho-D-glyceroyl phosphate (R01512, EC 2.7.2.3). Catalysed by phosphoglycerate kinase: Desaci_4574.
3) 3-Phospho-D-glyceroyl phosphate => D-Glyceraldehyde 3-phosphate. D-Glyceraldehyde 3-phosphate + Orthophosphate + NAD+ <=> 3-Phospho-D-glyceroyl phosphate + NADH + H+ (R01061, EC 1.2.1.12). Catalysed by glyceraldehyde 3-phosphate dehydrogenase (phosphorylating): Desaci_2924.
4) D-Glyceraldehyde 3-phosphate <=> Glycerone phosphate (R01015, EC 5.3.1.1). Catalysed by triosephosphate isomerase (TIM): Desaci_4573.
5) D-Glyceraldehyde 3-phosphate + Glycerone phosphate => D-Fructose 1,6-bisphosphate. D-Fructose 1,6-bisphosphate <=> Glycerone phosphate + D-Glyceraldehyde 3-phosphate (R01068, EC 4.1.2.13). Catalysed by fructose-bisphosphate aldolase, class II: Desaci_2756.
6) D-Fructose 1,6-bisphosphate => D-Fructose 6-phosphate. D-Fructose 1,6-bisphosphate + H2O <=> D-Fructose 6-phosphate + Orthophosphate (R00762, EC 3.1.3.11). Catalysed by fructose-1,6-bisphosphatase II: Desaci_4647.
7) D-Fructose 6-phosphate + D-Glyceraldehyde 3-phosphate <=> D-Erythrose 4-phosphate + D-Xylulose 5-phosphate (R01067, EC 2.2.1.1). Catalysed by transketolase: Desaci_4601, Desaci_4602.
8) D-Erythrose 4-phosphate + Glycerone phosphate => Sedoheptulose 1,7-bisphosphate. Sedoheptulose 1,7-bisphosphate <=> Glycerone phosphate + D-Erythrose 4-phosphate (R01829, EC 4.1.2.13). Catalysed by fructose-bisphosphate aldolase, class II: Desaci_2756.
9) From the product of step 7: D-Erythrose 4-phosphate + D-Fructose 6-phosphate => Sedoheptulose 7-phosphate + D-Glyceraldehyde 3-phosphate. Sedoheptulose 7-phosphate + D-Glyceraldehyde 3-phosphate <=> D-Erythrose 4-phosphate + D-Fructose 6-phosphate (R08575, EC 2.2.1.2). Catalysed by transaldolase: Desaci_4648.
10) From the product of step 8: Sedoheptulose 1,7-bisphosphate => Sedoheptulose 7-phosphate. Reaction R01845. No gene is listed for this step.
11) Sedoheptulose 7-phosphate + D-Glyceraldehyde 3-phosphate <=> D-Ribose 5-phosphate + D-Xylulose 5-phosphate (R01641, EC 2.2.1.1). Catalysed by transketolase: Desaci_4601, Desaci_4602.
12) D-Ribose 5-phosphate <=> D-Ribulose 5-phosphate (R01056, EC 5.3.1.6). Catalysed by ribose 5-phosphate isomerase B: Desaci_4639.
13) From the product of step 11: D-Xylulose 5-phosphate => D-Ribulose 5-phosphate. D-Ribulose 5-phosphate <=> D-Xylulose 5-phosphate (R01529, EC 5.1.3.1). Catalysed by ribulose-phosphate 3-epimerase: Desaci_3676.
14) D-Ribulose 5-phosphate => D-Ribulose 1,5-bisphosphate. Reaction R01523. No gene is listed for this step.

## Further reactions
* Pyruvate => Phosphoenolpyruvate. ATP + Pyruvate + Orthophosphate <=> AMP + Phosphoenolpyruvate + Diphosphate (R00206, EC 2.7.9.1). Catalysed by pyruvate, orthophosphate dikinase: Desaci_3988.

Name of this pathway: Carbon fixation in photosynthetic organisms - Desulfosporosinus acidiphilus
KEGG pathway dai00710
Class: Metabolism > Energy metabolism
